A KEGG organism pathway
Organism: Natronorubrum aibiense (Prokaryotes > Archaea > Methanobacteriota > Natronorubrum)
Projected from a reference pathway through KEGG orthologs, so not all of it need apply to this organism.

## Interactions and regulation (reference wiring, genes placed by orthology)
- The complex of GCU68_10765 [cheA] + GCU68_08830 [mcp]/GCU68_02490 [mcp]/GCU68_04405 [mcp] + GCU68_10780 [cheW]/GCU68_10785 [cheW] activates GCU68_10775 [cheY] and cheB by phosphorylation.
- cheB inhibits GCU68_08830 [mcp]/GCU68_02490 [mcp]/GCU68_04405 [mcp] by demethylation.
- GCU68_10745 [cheR] activates GCU68_08830 [mcp]/GCU68_02490 [mcp]/GCU68_04405 [mcp] by methylation.

## Genes
- pstS (GCU68_00415): phosphate ABC transporter substrate-binding protein PstS family protein [K02040]
- pstS (GCU68_08240): phosphate ABC transporter substrate-binding protein PstS family protein [K02040]
- GCU68_09870: trypsin-like serine protease [K04771; EC 3.4.21.107]
- GCU68_15635: cytochrome oxidase assembly protein [K02259; EC 1.17.99.9]
- GCU68_19505: glycoside hydrolase family 68 protein [K00692; EC 2.4.1.10]
- GCU68_12260: CoA ester lyase [K01644; EC 4.1.3.34]
- GCU68_14725: triphosphoribosyl-dephospho-CoA synthase [K05966; EC 2.4.2.52]
- glnA (GCU68_02250): type I glutamate--ammonia ligase [K01915; EC 6.3.1.2]
- GCU68_18600: glutamine synthetase [K01915; EC 6.3.1.2]
- glnA (GCU68_20610): type I glutamate--ammonia ligase [K01915; EC 6.3.1.2]
- GCU68_05785: short-chain fatty acid transporter [K02106]
- GCU68_15480: thiolase family protein [K00626; EC 2.3.1.9]
- GCU68_10430: 3-ketoacyl-CoA thiolase [K00626; EC 2.3.1.9]
- GCU68_19425: thiolase family protein [K00626; EC 2.3.1.9]
- GCU68_19440: thiolase domain-containing protein [K00626; EC 2.3.1.9]
- GCU68_20740: acetyl-CoA C-acyltransferase [K00626; EC 2.3.1.9]
- GCU68_20405: 3-ketoacyl-CoA thiolase [K00626; EC 2.3.1.9]
- GCU68_06700: thiolase family protein [K00626; EC 2.3.1.9]
- GCU68_10745: chemotaxis protein CheR [K00575; EC 2.1.1.80]
- GCU68_08830: HAMP domain-containing protein [K03406]
- GCU68_02490: chemotaxis protein [K03406]
- GCU68_04405: methyl-accepting chemotaxis protein [K03406]
- GCU68_10780: chemotaxis protein CheW [K03408]
- GCU68_10785: chemotaxis protein CheW [K03408]
- GCU68_10765: chemotaxis protein CheA [K03407; EC 2.7.13.3]
- GCU68_10775: response regulator [K03413]
- cheB (GCU68_10770): chemotaxis-specific protein-glutamate methyltransferase CheB [K03412; EC 3.1.1.61, 3.5.1.44]
- GCU68_04310: PAS domain S-box protein [K11354; EC 2.7.13.3]
- GCU68_03065: GHKL domain-containing protein [K11354; EC 2.7.13.3]
- GCU68_11765: cytochrome ubiquinol oxidase subunit I [K00425; EC 7.1.1.7]
- GCU68_04415: cytochrome ubiquinol oxidase subunit I [K00425; EC 7.1.1.7]
- GCU68_11760: cytochrome D ubiquinol oxidase subunit II [K00426; EC 7.1.1.7]
- GCU68_04410: cytochrome D ubiquinol oxidase subunit II [K00426; EC 7.1.1.7]
- GCU68_20640: nucleotide sugar dehydrogenase [K02472; EC 1.1.1.336]

The pathway described above: Two-component system - Natronorubrum aibiense
KEGG pathway nas02020
Class: Environmental Information Processing > Signal transduction

Two-component signal transduction systems enable bacteria to sense, respond, and adapt to changes in their environment or in their intracellular state. Each two-component system consists of a sensor protein-histidine kinase (HK) and a response regulator (RR). In the prototypical two-component pathway, the sensor HK phosphorylates its own conserved His residue in response to a signal(s) in the environment. Subsequently, the phosphoryl group of HK is transferred onto a specific Asp residue on the RR. The activated RR can then effect changes in cellular physiology, often by regulating gene expression. Two-component pathways thus often enable cells to sense and respond to stimuli by inducing changes in transcription.
